# Tryptophan metabolism - Danaus plexippus (monarch butterfly)
KEGG pathway dpl00380
Organism: Danaus plexippus (monarch butterfly) (Eukaryotes > Animals > Insects > Lepidoptera)
Projected from a reference pathway through KEGG orthologs, so not all of it need apply to this organism.
Class: Metabolism > Amino acid metabolism

Tryptophan metabolism, tryptophan => kynurenine => 2-aminomuconate (module M00038, partly present):
(1) L-Tryptophan => L-Formylkynurenine. L-Tryptophan + Oxygen <=> L-Formylkynurenine (R00678, EC 1.13.11.11). Catalysed by tryptophan 2,3-dioxygenase: KGM_213793.
(2) L-Formylkynurenine => L-Kynurenine. L-Formylkynurenine + H2O <=> Formate + L-Kynurenine (R01959, EC 3.5.1.9). Catalysed by arylformamidase: KGM_213098.
(3) L-Kynurenine => 3-Hydroxy-L-kynurenine. L-Kynurenine + Oxygen + NADPH + H+ <=> 3-Hydroxy-L-kynurenine + NADP+ + H2O (R01960, EC 1.14.13.9). Catalysed by kynurenine 3-monooxygenase: KGM_202125A, KGM_202125B.
(4) 3-Hydroxy-L-kynurenine => 3-Hydroxyanthranilate. 3-Hydroxy-L-kynurenine + H2O <=> 3-Hydroxyanthranilate + L-Alanine (R02668, EC 3.7.1.3). Catalysed by kynureninase: KGM_205599.
(5) 3-Hydroxyanthranilate => 2-Amino-3-carboxymuconate semialdehyde. Reaction R02665. No gene is listed for this step.
(6) 2-Amino-3-carboxymuconate semialdehyde => 2-Aminomuconate semialdehyde. Reaction R04323. No gene is listed for this step.
(7) 2-Aminomuconate semialdehyde => 2-Aminomuconate. Reaction R03889. No gene is listed for this step.

Melatonin biosynthesis, animals, tryptophan => serotonin => melatonin (module M00037, partly present):
(1) L-Tryptophan => 5-Hydroxy-L-tryptophan. Tetrahydrobiopterin + L-Tryptophan + Oxygen <=> 5-Hydroxy-L-tryptophan + Dihydrobiopterin + H2O (R01814, EC 1.14.16.4). Catalysed by tryptophan 5-monooxygenase: KGM_207185.
(2) 5-Hydroxy-L-tryptophan => Serotonin. 5-Hydroxy-L-tryptophan <=> Serotonin + CO2 (R02701, EC 4.1.1.28). Catalysed by aromatic-L-amino-acid/L-tryptophan decarboxylase: KGM_211076, KGM_211220.
(3) Serotonin => N-Acetylserotonin. Reaction R02911. No gene is listed for this step.
(4) N-Acetylserotonin => Melatonin. Reaction R03130. No gene is listed for this step.

Further reactions:
L-Tryptophan => Tryptamine. L-Tryptophan <=> Tryptamine + CO2 (R00685, EC 4.1.1.105, 4.1.1.28). Catalysed by aromatic-L-amino-acid/L-tryptophan decarboxylase: KGM_211076, KGM_211220.
3-Hydroxyanthranilate => Cinnavalininate. 2 3-Hydroxyanthranilate + 4 Oxygen <=> Cinnavalininate + 2 Superoxide + 2 Hydrogen peroxide + 2 H+ (R02670, EC 1.11.1.6). Catalysed by catalase: KGM_202586, KGM_202587, KGM_209670, KGM_210052, KGM_210053.
Indole-3-acetaldehyde => Indole-3-acetate. Indole-3-acetaldehyde + NAD+ + H2O <=> Indole-3-acetate + NADH + H+ (R02678, EC 1.2.1.3). Catalysed by aldehyde dehydrogenase (NAD+): KGM_201994A, KGM_201994B, KGM_208887, KGM_215931B; aldehyde dehydrogenase family 7 member A1: KGM_212105.
L-Formylkynurenine => Formylanthranilate. L-Formylkynurenine + H2O <=> Formylanthranilate + L-Alanine (R03936, EC 3.7.1.3). Catalysed by kynureninase: KGM_205599.
Formylanthranilate => Anthranilate. Formylanthranilate + H2O <=> Formate + Anthranilate (R00988, EC 3.5.1.9). Catalysed by arylformamidase: KGM_213098.
L-Kynurenine => Anthranilate. L-Kynurenine + H2O <=> Anthranilate + L-Alanine (R00987, EC 3.7.1.3). Catalysed by kynureninase: KGM_205599.
L-Kynurenine => 4-(2-Aminophenyl)-2,4-dioxobutanoate. L-Kynurenine + 2-Oxoglutarate <=> 4-(2-Aminophenyl)-2,4-dioxobutanoate + L-Glutamate (R01956, EC 2.6.1.7). Catalysed by kynurenine---oxoglutarate transaminase / cysteine-S-conjugate beta-lyase / glutamine---phenylpyruvate transaminase: KGM_208814; kynurenine/2-aminoadipate aminotransferase: KGM_212650, KGM_212651, KGM_212652.
3-Hydroxy-L-kynurenine => 4-(2-Amino-3-hydroxyphenyl)-2,4-dioxobutanoate. 3-Hydroxy-L-kynurenine + 2-Oxoglutarate <=> 4-(2-Amino-3-hydroxyphenyl)-2,4-dioxobutanoate + L-Glutamate (R04171, EC 2.6.1.7). Catalysed by kynurenine---oxoglutarate transaminase / cysteine-S-conjugate beta-lyase / glutamine---phenylpyruvate transaminase: KGM_208814; kynurenine/2-aminoadipate aminotransferase: KGM_212650, KGM_212651, KGM_212652.
3-Hydroxykynurenamine => 4,8-Dihydroxyquinoline. 3-Hydroxykynurenamine + Oxygen <=> 4,8-Dihydroxyquinoline + Ammonia + Hydrogen peroxide (R04907, EC 1.4.3.4). Catalysed by monoamine oxidase: KGM_206379.
2-Oxoadipate => Glutaryl-CoA. 2-Oxoadipate + CoA + NAD+ <=> Glutaryl-CoA + CO2 + NADH + H+ (R01933, EC 1.2.1.-). Catalysed by dihydrolipoyl dehydrogenase: KGM_215921; 2-oxoadipate dehydrogenase E1 component: KGM_210696.
Crotonoyl-CoA => (S)-3-Hydroxybutanoyl-CoA. (S)-3-Hydroxybutanoyl-CoA <=> Crotonoyl-CoA + H2O (R03026, EC 4.2.1.17). Catalysed by enoyl-CoA hydratase: KGM_200362; enoyl-CoA hydratase / long-chain 3-hydroxyacyl-CoA dehydrogenase: KGM_211087.
(S)-3-Hydroxybutanoyl-CoA => Acetoacetyl-CoA. (S)-3-Hydroxybutanoyl-CoA + NAD+ <=> Acetoacetyl-CoA + NADH + H+ (R01975, EC 1.1.1.35). Catalysed by 3-hydroxyacyl-CoA dehydrogenase: KGM_213171, KGM_213213.
Acetoacetyl-CoA => Acetyl-CoA. 2 Acetyl-CoA <=> CoA + Acetoacetyl-CoA (R00238, EC 2.3.1.9). Catalysed by acetyl-CoA C-acetyltransferase: KGM_205286.
5-Hydroxy-N-formylkynurenine => 5-Hydroxykynurenine. 5-Hydroxy-N-formylkynurenine + H2O <=> 5-Hydroxykynurenine + Formate (R04911, EC 3.5.1.9). Catalysed by arylformamidase: KGM_213098.
5-Hydroxykynurenine => 5-Hydroxykynurenamine. 5-Hydroxykynurenamine + CO2 <=> 5-Hydroxykynurenine (R04909, EC 4.1.1.28). Catalysed by aromatic-L-amino-acid/L-tryptophan decarboxylase: KGM_211076, KGM_211220.
5-Hydroxykynurenamine => 4,6-Dihydroxyquinoline. 5-Hydroxykynurenamine + H2O + Oxygen <=> 4,6-Dihydroxyquinoline + Ammonia + Hydrogen peroxide + H2O (R04908, EC 1.4.3.4). Catalysed by monoamine oxidase: KGM_206379.
Serotonin => 5-Hydroxyindoleacetaldehyde. Serotonin + H2O + Oxygen <=> 5-Hydroxyindoleacetaldehyde + Ammonia + Hydrogen peroxide (R02908, EC 1.4.3.4). Catalysed by monoamine oxidase: KGM_206379.
5-Hydroxyindoleacetaldehyde => 5-Hydroxyindoleacetate. 5-Hydroxyindoleacetaldehyde + NAD+ + H2O <=> 5-Hydroxyindoleacetate + H+ + NADH (R04903, EC 1.2.1.3). Catalysed by aldehyde dehydrogenase (NAD+): KGM_201994A, KGM_201994B, KGM_208887, KGM_215931B; aldehyde dehydrogenase family 7 member A1: KGM_212105.
Tryptamine => Indole-3-acetaldehyde. Tryptamine + H2O + Oxygen <=> Indole-3-acetaldehyde + Ammonia + Hydrogen peroxide (R02173, EC 1.4.3.4). Catalysed by monoamine oxidase: KGM_206379.
